Glycolysis / Gluconeogenesis in Azospirillum humicireducens SgZ 5
Subsystem of EMBL GEMs Azospirillum humicireducens SgZ 5, a genome-scale metabolic model of Azospirillum humicireducens SgZ 5. It holds 17 reactions and 19 genes.
The model file names no subsystems; reactions are grouped by the subsystem or pathway that their identifiers have in BiGG, VMH, KEGG or MetaCyc, so a group may be only a fragment of its pathway.

1. Hexokinase (D-glucose:ATP) (HEX1), EC 2.7.1.2
   ATP + D-Glucose → ADP + D-Glucose 6-phosphate + H+  (cytosol)
   Genes: WP_063633657.1

2. Glucose-6-phosphate isomerase (PGI), EC 5.3.1.9
   D-Glucose 6-phosphate ⇌ D-Fructose 6-phosphate  (cytosol)
   Genes: WP_063633971.1

3. Phosphofructokinase (PFK), EC 2.7.1.11
   ATP + D-Fructose 6-phosphate → ADP + D-Fructose 1,6-bisphosphate + H+  (cytosol)
   Genes: WP_063634605.1

4. Fructose-bisphosphatase (FBP), EC 3.1.3.11
   D-Fructose 1,6-bisphosphate + H2O → D-Fructose 6-phosphate + Phosphate  (cytosol)
   Genes: WP_063634445.1 or WP_063634688.1

5. L-lactate dehydrogenase (LDH_L), EC 1.1.1.27
   L-Lactate + NAD+ ⇌ H+ + NADH + Pyruvate  (cytosol)
   Genes: WP_063635545.1

6. Pyruvate-ferredoxin oxidoreductase (POR_syn), EC 1.2.7.1, 1.2.7.11
   CoA + Pyruvate + 2 Oxidized ferredoxin → Acetyl-CoA + CO2 + H+ + 2 Reduced ferredoxin  (cytosol)

7. PEPCK re (PEPCK_re), EC 4.1.1.32
   GTP + Oxaloacetate → CO2 + GDP + Phosphoenolpyruvate  (cytosol)
   Genes: WP_063635593.1

8. Pyruvate kinase (PYK), EC 2.7.1.40
   ADP + H+ + Phosphoenolpyruvate → ATP + Pyruvate  (cytosol)
   Genes: WP_063634786.1

9. Phosphoglycerate mutase (PGM), EC 5.4.2.12
   D-Glycerate 2-phosphate ⇌ 3-Phospho-D-glycerate  (cytosol)
   Genes: WP_063633462.1 or WP_063634956.1 or WP_063635186.1 or WP_063635218.1

10. Phosphoglycerate kinase (PGK), EC 2.7.2.3
   3-Phospho-D-glycerate + ATP ⇌ 3-Phospho-D-glyceroyl phosphate + ADP  (cytosol)
   Genes: WP_063635352.1

11. Glyceraldehyde-3-phosphate dehydrogenase (GAPD), EC 1.2.1.59
   Glyceraldehyde 3-phosphate + NAD+ + Phosphate ⇌ 3-Phospho-D-glyceroyl phosphate + H+ + NADH  (cytosol)
   Genes: WP_063634108.1

12. Triose-phosphate isomerase (TPI), EC 5.3.1.1
   Dihydroxyacetone phosphate ⇌ Glyceraldehyde 3-phosphate  (cytosol)
   Genes: WP_063634550.1 or WP_063635352.1

13. 1,4-alpha-glucan branching enzyme (glycogen -> bglycogen) (GLBRAN2), EC 2.4.1.18
   Glycogen → Branching glycogen  (cytosol)

14. Glycogen phosphorylase (GLCP2), EC 2.4.1.1
   Branching glycogen + Phosphate → D-Glucose 1-phosphate  (cytosol)
   Genes: WP_063634379.1

15. Glucose-1-phosphate adenylyltransferase (GLGC), EC 2.7.7.27
   ATP + D-Glucose 1-phosphate + H+ → ADPglucose + Diphosphate  (cytosol)
   Genes: WP_063633579.1

16. Glycogen synthase (ADPGlc) (GLCS1), EC 2.4.1.21
   ADPglucose → ADP + Glycogen + H+  (cytosol)
   Genes: WP_063633577.1

17. Glycogen phosphorylase (GLCP)
   Glycogen + Phosphate → D-Glucose 1-phosphate  (cytosol)
   Genes: WP_063634222.1 or WP_063634379.1